pyrimidine deoxyribonucleosides salvage

Organism: Zea mays P39
Source: MaizeGDB_E2P2_P39 E2P2 pathway table (computationally predicted pathway/genome database)

Reactions in order:
1. H+ + H2O + 2'-deoxycytidine => 2'-deoxyuridine + ammonium (EC 3.5.4.5; CYTIDEAM-RXN)
   enzyme: cytidine deaminase, encoded by Zm00040ab165500, Zm00040ab385130
2. 2'-deoxyuridine + ATP => H+ + dUMP + ADP (EC 2.7.1.145, 2.7.1.21; DURIDKI-RXN)
   no enzyme is linked to this step in the database
3. a 5,10-methylenetetrahydrofolate + dUMP => dTMP + a 7,8-dihydrofolate (EC 2.1.1.45; THYMIDYLATESYN-RXN)
   enzyme: thymidylate synthase, encoded by Zm00040ab028830, Zm00040ab120020, Zm00040ab180700, Zm00040ab191730
4. thymidine + ATP => H+ + dTMP + ADP (EC 2.7.1.145, 2.7.1.21; THYKI-RXN)
   no enzyme is linked to this step in the database
5. 2'-deoxycytidine + a nucleoside triphosphate => dCMP + a nucleoside diphosphate + H+ (EC 2.7.1.74; DEOXYCYTIDINE-KINASE-RXN)
   enzyme: deoxycytidine kinase, encoded by Zm00040ab156200, Zm00040ab371370
   follows step 1

Genes (8): Zm00040ab165500, Zm00040ab385130, Zm00040ab028830, Zm00040ab120020, Zm00040ab180700, Zm00040ab191730, Zm00040ab156200, Zm00040ab371370

Identifier: PWY-7199
Pathway class: Pyrimidine Nucleotide Salvage
Linked pathways: dTMP -> pyrimidine deoxyribonucleotide phosphorylation; dCMP -> pyrimidine deoxyribonucleotide phosphorylation
Evidence in the reference record: computational

Summary (from the reference record of this pathway):
General Background Deoxyribonucleotides are synthesised de novo at the diphosphate level through reduction of the 2’-hydroxyl group of the corresponding ribonucleotides (see pyrimidine deoxyribonucleotides de novo biosynthesis I). This reduction is mediated by the key enzyme ribonucleoside-diphosphate reductase. The de novo synthesis of ribonucleotides is very expensive, and organisms have adapted to salvage potential precursors from their environment. Since nucleotides can not be imported into the cell due to the negative charge of the phosphate groups, salvage is limited to free bases and nucleosides. Salvage is very important for many types of organisms and cells. It has been shown that in quiescent or terminally differentiated mammalian cells, resting in the G0 phase, ribonucleotide reductase is not produced due to a block during transcription and the cells rely on salvage for deoxyribonucleotides for DNA repair [PMID 3044582, 1696835]. Similarly, the salvage pathway is the sole provider of deoxyribonucleotides to be used in DNA repair or mitochondrial DNA replication in G1 cells. Studies with the plant Arabidopsis thaliana showed that uracil salvage is necessary for early development [PMID 19563437] and that uridine salvage plays a crucial role in photoassimilate allocation and partioning [PMID 21828290]. The deoxyribonucleosides enter through the cell membrane by facilitated diffusion via a low affinity, high capacity, non-concentrative nucleoside carrier protein with a wide specificity, possessed by almost all animal cells [PMID 3048401]. The next step in the salvage pathway is the phosphorylation of the nucleosides to monophosphates. Once phosphorylation occurs, the nucleotides are trapped intracellularly due to their negative charge. About This Pathway Deoxyribonucleoside kinases salvage deoxyribonucleosides by phosphorylating them at the 5' position. The key enzymes in the salvage of pyrimidine deoxyribonucleosides are thymidine kinase (EC 2.7.1.21) (which also phosphorylates deoxyuridine) and deoxycytidine kinase (EC 2.7.1.74). This salvage pathway is well characterized in bacteria [PMID 402352], mammals [PMID 7494863], and plants [PMID 22897443]. Mammalian cells contain both of these kinases. In humans deoxycytidine kinase is encoded by the DCK gene, while two isozymes, encoded by TK1 and TK2, catalyze thymidine kinase activity [PMID 6281270, 8380161]. Arabidopsis thaliana posseses two thymidine kinase genes (TK1a and TK1b), and a broad substrate range deoxynucleoside kinase encoded by a single DNK gene that can phosphorylate both 2'-deoxyuridine and 2'-deoxycytidine [PMID 22897443]. Most eubacteria also employ this salvage pathway. However, some organisms, including Escherichia coli and Salmonella enterica enterica serovar Typhi, lack the enzyme that phosphorylates deoxycytidine. The yeast Saccharomyces cerevisiae does not have any deoxyribonucleoside kinases, and thus does not possess this pathway. In addition to these two kinases, the pathway also shows how 2'-deoxycytidine can be salvaged for the synthesis of deoxythymidine nucleotides. This is enabled by deamination to 2'-deoxyuridine, followed by phosphorylation by thymidine kinase to form dUMP. The latter can be converted directly to dTMP by the action of thymidylate synthase (EC 2.1.1.45).
